NAD(+) biosynthesis in Methylobacterium tarhaniae

Class: Cofactor biosynthesis. Proteins placed by automatic annotation (unreviewed entries).

Sub-pathway: iminoaspartate from L-aspartate (oxidase route)
Step 1 of 1: L-aspartate oxidase (EC 1.4.3.16). Genes: VQ03_12010 (A0A0J6VRM6)
  L-aspartate + O2 = iminosuccinate + H2O2 [RHEA:25876]

Sub-pathway: nicotinate D-ribonucleotide from nicotinate
Step 1 of 1: nicotinate phosphoribosyltransferase (EC 6.3.4.21). Genes: pncB (VQ03_20720, A0A0J6SSZ3)
  5-phospho-alpha-D-ribose 1-diphosphate + nicotinate + ATP + H2O = nicotinate beta-D-ribonucleotide + ADP + phosphate + diphosphate [RHEA:36163]

Sub-pathway: nicotinate D-ribonucleotide from quinolinate
Step 1 of 1: nicotinate-nucleotide diphosphorylase (carboxylating) (EC 2.4.2.19). Genes: VQ03_12005 (A0A0J6T336)
  nicotinate beta-D-ribonucleotide + CO2 + diphosphate = quinolinate + 5-phospho-alpha-D-ribose 1-diphosphate + 2 H(+) [RHEA:12733]

Sub-pathway: deamido-NAD(+) from nicotinate D-ribonucleotide
Step 1 of 1: nicotinate-nucleotide adenylyltransferase (EC 2.7.7.18). Genes: nadD (VQ03_14720, A0A0J6T2U9)
  nicotinate beta-D-ribonucleotide + ATP + H(+) = deamido-NAD(+) + diphosphate [RHEA:22860]

Sub-pathway: NAD(+) from deamido-NAD(+) (L-Gln route)
Step 1 of 1: NAD(+) synthase (glutamine-hydrolyzing) (EC 6.3.5.1). Genes: nadE (VQ03_23390, A0A0J6SL64)
  deamido-NAD(+) + L-glutamine + ATP + H2O = L-glutamate + AMP + diphosphate + NAD(+) + H(+) [RHEA:24384]

Not placed at a step:
Other members. Genes: VQ03_12015 (A0A0J6T7N3), VQ03_29130 (A0A0J6UTX0)
